# Teichoic acid biosynthesis - Neisseria canis
KEGG pathway nci00552
Organism: Neisseria canis (Prokaryotes > Bacteria > Betaproteobacteria > Neisseria)
The steps and any description are KEGG's general ones. This genome's genes are matched to them by orthology.
Class: Metabolism > Glycan biosynthesis and metabolism

Reactions:
- di-trans,poly-cis-Undecaprenyl diphosphate => di-trans,poly-cis-Undecaprenyl phosphate. di-trans,poly-cis-Undecaprenyl diphosphate + H2O <=> di-trans,poly-cis-Undecaprenyl phosphate + Orthophosphate (R05627, EC 3.6.1.27). Catalysed by undecaprenyl-diphosphatase: uppP (NCTC10296_01681).
- (GlcNAc)1 (Gro)2 (ManNAc)1 (Rib-ol)1 (*)1 (P)3 (PP-Und)1 + UDP-N-acetyl-D-glucosamine => beta-O-GlcNAcylated WTA. n UDP-N-acetyl-D-glucosamine + G13173 <=> n UDP + beta-O-GlcNAcylated WTA (R12872, EC 2.4.1.355). Catalysed by poly(ribitol-phosphate) beta-N-acetylglucosaminyltransferase: NCTC10296_00789.
- UDP-N-acetyl-alpha-D-glucosamine => UDP-2-acetamido-4-dehydro-2,6-dideoxyglucose. UDP-N-acetyl-alpha-D-glucosamine <=> UDP-2-acetamido-4-dehydro-2,6-dideoxyglucose + H2O (R10266, EC 4.2.1.135). Catalysed by UDP-N-acetylglucosamine 4,6-dehydratase: capD (NCTC10296_01414).
